Pathway: Sulfur relay system - Muribaculum gordoncarteri
KEGG pathway mgod04122
Organism: Muribaculum gordoncarteri (Prokaryotes > Bacteria > Bacteroidota > Muribaculum)
Genes are placed on KEGG's reference pathway by orthology. The organism may not use every step.
Class: Genetic Information Processing > Folding, sorting and degradation

Ubiquitin and ubiquitin-like proteins (Ubls) are signalling messengers that control many cellular functions, such as cell proliferation, apoptosis, and DNA repair. It is suggested that Ub-protein modification evolved from prokaryotic sulfurtransfer systems. Molybdenum cofactor (Moco) and thiamin are sulfur-containing cofactors whose biosynthesis includes a key sulfur transfer step that uses unique sulfur carrier proteins, MoaD and ThiS. Ubiquitin, MoaD, and ThiS are all structurally related proteins whose C-termini are activated through adenylation by homologous E1-like enzymes. s2T biosynthesis may share similar chemistry with Moco and thiamin synthesis. In Saccharomyces cerevisiae, Urm1 and Uba4 function as part of a ubl protein conjugation system, though they have sequence homology to bacterial sulfur-transfer enzymes and the ability to function in sulfur transfer.

Genes
- mnmA (E7746_04995): (GenBank) tRNA 2-thiouridine(34) synthase MnmA [K00566; EC 2.8.1.13]
- thiS (E7746_04135): (GenBank) sulfur carrier protein ThiS [K03154]
